A KEGG organism pathway
Organism: Clostridium drakei (Prokaryotes > Bacteria > Clostridia > Clostridium)
Genes are placed on KEGG's reference pathway by orthology. The organism may not use every step.

## Reaction sequence 1
1. D-Glucuronate <=> D-Fructuronate (R01482, EC 5.3.1.12). Catalysed by glucuronate isomerase: B9W14_18560.
2. D-Fructuronate <=> D-Mannonate. D-Mannonate + NAD+ <=> D-Fructuronate + NADH + H+ (R02454, EC 1.1.1.57). Catalysed by fructuronate reductase: B9W14_16140.
3. D-Mannonate <=> 2-Dehydro-3-deoxy-D-gluconate. D-Mannonate <=> 2-Dehydro-3-deoxy-D-gluconate + H2O (R05606, EC 4.2.1.8). Catalysed by mannonate dehydratase: B9W14_09160, B9W14_16135.
4. 2-Dehydro-3-deoxy-D-gluconate <=> 2-Dehydro-3-deoxy-6-phospho-D-gluconate. ATP + 2-Dehydro-3-deoxy-D-gluconate <=> ADP + 2-Dehydro-3-deoxy-6-phospho-D-gluconate (R01541, EC 2.7.1.45). Catalysed by 2-dehydro-3-deoxygluconokinase: B9W14_16150, B9W14_18525.
5. 2-Dehydro-3-deoxy-6-phospho-D-gluconate <=> Pyruvate + D-Glyceraldehyde 3-phosphate. 2-Dehydro-3-deoxy-6-phospho-D-gluconate <=> D-Glyceraldehyde 3-phosphate + Pyruvate (R05605, EC 4.1.2.14). Catalysed by 2-dehydro-3-deoxyphosphogluconate aldolase / (4S)-4-hydroxy-2-oxoglutarate aldolase: B9W14_09185, B9W14_16120, B9W14_18530.

## Reaction sequence 2
1. D-Galacturonate <=> D-Tagaturonate (R01983, EC 5.3.1.12). Catalysed by glucuronate isomerase: B9W14_18560.
2. D-Tagaturonate => D-Altronate. D-Altronate + NAD+ <=> D-Tagaturonate + NADH + H+ (R02555, EC 1.1.1.58). Catalysed by tagaturonate reductase: B9W14_18540.
3. D-Altronate => 2-Dehydro-3-deoxy-D-gluconate. D-Altronate <=> 2-Dehydro-3-deoxy-D-gluconate + H2O (R01540, EC 4.2.1.7). Catalysed by altronate hydrolase: B9W14_18535.
4. 2-Dehydro-3-deoxy-D-gluconate <=> 2-Dehydro-3-deoxy-6-phospho-D-gluconate. Reaction R01541 (B9W14_16150, B9W14_18525), as in step 4 of reaction sequence 1.
5. 2-Dehydro-3-deoxy-6-phospho-D-gluconate <=> Pyruvate + D-Glyceraldehyde 3-phosphate. Reaction R05605 (B9W14_09185, B9W14_16120, B9W14_18530), as in step 5 of reaction sequence 1.

## Further reactions
- UDP-glucose <=> UDP-glucuronate. UDP-glucose + H2O + 2 NAD+ <=> UDP-glucuronate + 2 NADH + 2 H+ (R00286, EC 1.1.1.22). Catalysed by UDPglucose 6-dehydrogenase: B9W14_18430.
- D-Xylulose <=> D-Xylulose 5-phosphate. ATP + D-Xylulose <=> ADP + D-Xylulose 5-phosphate (R01639, EC 2.7.1.17). Catalysed by xylulokinase: B9W14_07070, B9W14_12765, B9W14_08720.
- D-Glucose 1-phosphate => UDP-glucose. UTP + D-Glucose 1-phosphate <=> Diphosphate + UDP-glucose (R00289, EC 2.7.7.9). Catalysed by UTP--glucose-1-phosphate uridylyltransferase: B9W14_01530, B9W14_20975.
- 3-Dehydro-L-gulonate => 3-Dehydro-L-gulonate 6-phosphate. 3-Dehydro-L-gulonate + ATP <=> 3-Dehydro-L-gulonate 6-phosphate + ADP (R07127, EC 2.7.1.53). Catalysed by L-xylulokinase: B9W14_21050.
- L-Xylulose <=> L-Xylulose 5-phosphate. ATP + L-Xylulose <=> ADP + L-Xylulose 5-phosphate (R01901, EC 2.7.1.53). Catalysed by L-xylulokinase: B9W14_21050.
- L-Xylulose <=> L-Xylulose 1-phosphate. ATP + L-Xylulose <=> ADP + L-Xylulose 1-phosphate (R01902, EC 2.7.1.5). Catalysed by rhamnulokinase: B9W14_22750.
- L-Xylulose 1-phosphate <=> Glycerone phosphate + Glycolaldehyde (R01785, EC 4.1.2.19). Catalysed by rhamnulose-1-phosphate aldolase: B9W14_22740.
- D-Xylonate <=> 2-Dehydro-3-deoxy-D-xylonate. D-Xylonate <=> 2-Dehydro-3-deoxy-D-xylonate + H2O (R02429, EC 4.2.1.82). Catalysed by xylonate dehydratase: B9W14_22680.
- 2-Dehydro-3-deoxy-D-xylonate <=> Pyruvate. 2-Dehydro-3-deoxy-D-xylonate <=> Pyruvate + Glycolaldehyde (R01782, EC 4.1.2.28). Catalysed by 2-dehydro-3-deoxy-D-pentonate aldolase: B9W14_22675.
- D-Xylose <=> D-Xylulose (R01432, EC 5.3.1.5). Catalysed by xylose isomerase: B9W14_07065.
- D-Xylulose <=> D-Lyxose (R01898, EC 5.3.1.15). Catalysed by D-lyxose ketol-isomerase: B9W14_12770.
- 2-Dehydro-3-deoxy-D-gluconate <=> (4S)-4,6-Dihydroxy-2,5-dioxohexanoate. 2-Dehydro-3-deoxy-D-gluconate + NAD+ <=> (4S)-4,6-Dihydroxy-2,5-dioxohexanoate + NADH + H+ (R01542, EC 1.1.1.127). Catalysed by 2-dehydro-3-deoxy-D-gluconate 5-dehydrogenase: B9W14_08125.
- D-Ribulose 5-phosphate <=> D-Xylulose 5-phosphate (R01529, EC 5.1.3.1). Catalysed by ribulose-phosphate 3-epimerase: B9W14_05385.
- D-Ribulose <=> D-Ribulose 5-phosphate. ATP + D-Ribulose <=> ADP + D-Ribulose 5-phosphate (R01526, EC 2.7.1.16). Catalysed by L-ribulokinase: B9W14_12840.
- L-Arabinose <=> L-Ribulose (R01761, EC 5.3.1.4). Catalysed by L-arabinose isomerase: B9W14_01710.
- L-Ribulose <=> L-Ribulose 5-phosphate. ATP + L-Ribulose <=> ADP + L-Ribulose 5-phosphate (R02439, EC 2.7.1.16). Catalysed by L-ribulokinase: B9W14_12840.
- L-Ribulose 5-phosphate <=> D-Xylulose 5-phosphate (R05850, EC 5.1.3.4). Catalysed by L-ribulose-5-phosphate 4-epimerase: B9W14_01705, araD (B9W14_12835).

Name of this pathway: Pentose and glucuronate interconversions - Clostridium drakei
KEGG pathway cdrk00040
Class: Metabolism > Carbohydrate metabolism

## Modules complete in this genome
- Glucuronate degradation, glucuronate => pyruvate + glyceraldehyde-3P (M00061)
- Galacturonate degradation, bacteria, galacturonate => pyruvate + glyceraldehyde-3P (M00631)
